MapMan bin: Carbohydrate metabolism > nucleotide sugar biosynthesis > UDP-L-arabinose biosynthesis > UDP-L-arabinose mutase
Species: Carpinus fangiana
Database: MapMan bin assignment (PLAZA 5.0)
Identifier: 3.13.7.3
Parent bin: Carbohydrate metabolism > nucleotide sugar biosynthesis > UDP-L-arabinose biosynthesis

Genes assigned to this bin (4):
- Cfa008859
- Cfa007686
- Cfa018771
- Cfa015119
